A KEGG organism pathway
Organism: Couchioplanes caeruleus (Prokaryotes > Bacteria > Actinomycetota > Couchioplanes)
The steps and any description are KEGG's general ones. This genome's genes are matched to them by orthology.

Interactions and regulation (reference wiring, genes placed by orthology):
- Key: -> activation, -| inhibition, => induced expression, =| repressed expression, --- binding, -+- dissociation, ..> indirect effect, -/- lost interaction, ... state change.
- COUCH_01285 [moaD]/COUCH_33175 [moaD] --- moeZ
- COUCH_01285 [moaD]/COUCH_33175 [moaD] -> COUCH_01245 [MOCS2B]

Genes:
- mnmA (COUCH_07495): tRNA-uridine 2-sulfurtransferase [K00566; EC 2.8.1.13]
- COUCH_00890: sulfurtransferase [K01011; EC 2.8.1.1, 2.8.1.2]
- COUCH_03260: sulfurtransferase [K01011; EC 2.8.1.1, 2.8.1.2]
- COUCH_35400: sulfurtransferase [K01011; EC 2.8.1.1, 2.8.1.2]
- thiS (COUCH_35080): sulfur carrier protein [K03154]
- COUCH_01245: molybdenum cofactor biosynthesis protein MoaE [K03635; EC 2.8.1.12]
- COUCH_01285: MoaD/ThiS family protein [K03636]
- COUCH_33175: MoaD/ThiS family protein [K03636]
- moaC (COUCH_01230): cyclic pyranopterin monophosphate synthase [K03637; EC 4.6.1.17]
- moaA (COUCH_01290): GTP 3',8-cyclase [K03639; EC 4.1.99.22]
- COUCH_33180: M67 family metallopeptidase [K21140; EC 3.13.1.6]
- moeZ (COUCH_35620): sulfur-carrier protein adenylyltransferase/sulfurtransferase [K21147; EC 2.7.7.80, 2.7.7.-, 2.8.1.11, 2.8.1.-]

This pathway is Sulfur relay system - Couchioplanes caeruleus.
KEGG pathway ccaz04122
Class: Genetic Information Processing > Folding, sorting and degradation
